AGORA2 Blautia hansenii VPI C7 24 DSM 20583: Histidine metabolism
Organism: Blautia hansenii VPI C7 24 DSM 20583
7 reactions and 8 genes.

- L-histidine → Ammonium + Urocanate in the cytosol. Histidase (EC 4.3.1.3), encoded by 537007.6.peg.119 or 537007.6.peg.2741.
- H2O + Urocanate → 4-Imidazolone-5-propanoate in the cytosol. Urocanase (EC 4.2.1.49), encoded by 537007.6.peg.965.
- 4-Imidazolone-5-propanoate + H2O → N-Formimidoyl-L-glutamate + H+ in the cytosol. Imidazolonepropionase (EC 3.5.2.7), encoded by 537007.6.peg.966.
- N-Formimidoyl-L-glutamate + H2O + H+ → Formamide + L-glutamate in the cytosol. formimidoylglutamase (EC 3.5.3.8), encoded by 537007.6.peg.423.
- 2-Oxoglutarate + L-Histidinol phosphate ⇌ L-glutamate + 3-(Imidazol-4-yl)-2-oxopropyl phosphate in the cytosol. Histidinol-phosphate aminotransferase (EC 2.6.1.9), encoded by 537007.6.1974_9.peg.
- H2O + L-Histidinol phosphate → L-Histidinol + phosphate in the cytosol. histidinol-phosphatase (EC 3.1.3.15), encoded by 537007.6.1123_11.peg.
- H2O + imidazole-4-acetaldehyde + NAD+ → 2 H+ + imidazol-4-ylacetate + NADH in the cytosol. Imidazole Acetaldeyde Dehydrogenase (EC 1.2.1.3), encoded by 537007.6.peg.1015.